Pathway: Methane metabolism - Dickeya poaceiphila
KEGG pathway dic00680
Organism: Dickeya poaceiphila (Prokaryotes > Bacteria > Enterobacteria > Dickeya)
The steps and any description are KEGG's general ones. This genome's genes are matched to them by orthology.
Class: Metabolism > Energy metabolism

[Serine biosynthesis, glycerate-3P => serine (module M00020, complete in this genome)]
(1) 3-Phospho-D-glycerate => 3-Phosphonooxypyruvate. 3-Phospho-D-glycerate + NAD+ <=> 3-Phosphonooxypyruvate + NADH + H+ (R01513, EC 1.1.1.95). Catalysed by D-3-phosphoglycerate dehydrogenase / 2-oxoglutarate reductase: serA (Dpoa569_000517), Dpoa569_000052, Dpoa569_002815.
(2) 3-Phosphonooxypyruvate => O-Phospho-L-serine. O-Phospho-L-serine + 2-Oxoglutarate <=> 3-Phosphonooxypyruvate + L-Glutamate (R04173, EC 2.6.1.52). Catalysed by phosphoserine aminotransferase: serC (Dpoa569_002107), Dpoa569_003854.
(3) O-Phospho-L-serine => L-Serine. O-Phospho-L-serine + H2O <=> L-Serine + Orthophosphate (R00582, EC 3.1.3.3). Catalysed by phosphoserine phosphatase: Dpoa569_003463.

[Formaldehyde assimilation, xylulose monophosphate pathway (module M00344, partly present)]
(1) Formaldehyde => Glycerone. Reaction R01440. No gene is listed for this step.
(2) Glycerone => Glycerone phosphate. Reaction R01011. No gene is listed for this step.
(3) Glycerone phosphate <=> D-Fructose 1,6-bisphosphate. D-Fructose 1,6-bisphosphate <=> Glycerone phosphate + D-Glyceraldehyde 3-phosphate (R01068, EC 4.1.2.13). Catalysed by fructose-bisphosphate aldolase, class II: fbaA (Dpoa569_000511).
(4) D-Fructose 1,6-bisphosphate => D-Fructose 6-phosphate. D-Fructose 1,6-bisphosphate + H2O <=> D-Fructose 6-phosphate + Orthophosphate (R00762, EC 3.1.3.11). Catalysed by fructose-1,6-bisphosphatase II: glpX (Dpoa569_000159); fructose-1,6-bisphosphatase I: Dpoa569_000497.

[Further reactions]
* Glycine => L-Serine. 5,10-Methylenetetrahydrofolate + Glycine + H2O <=> Tetrahydrofolate + L-Serine (R00945, EC 2.1.2.1). Catalysed by glycine hydroxymethyltransferase: Dpoa569_000907.
* 2-Phospho-D-glycerate <=> Phosphoenolpyruvate. 2-Phospho-D-glycerate <=> Phosphoenolpyruvate + H2O (R00658, EC 4.2.1.11). Catalysed by enolase 1/2/3: Dpoa569_000788.
* Phosphoenolpyruvate => Oxaloacetate. Orthophosphate + Oxaloacetate <=> H2O + Phosphoenolpyruvate + CO2 (R00345, EC 4.1.1.31). Catalysed by phosphoenolpyruvate carboxylase: Dpoa569_003740.
* Oxaloacetate => (S)-Malate. (S)-Malate + NAD+ <=> Oxaloacetate + NADH + H+ (R00342, EC 1.1.1.37). Catalysed by malate dehydrogenase: mdh (Dpoa569_003352).
* Acetate <=> Acetyl phosphate. ATP + Acetate <=> ADP + Acetyl phosphate (R00315, EC 2.7.2.1). Catalysed by acetate kinase: Dpoa569_001133.
* Acetyl phosphate <=> Acetyl-CoA. Acetyl-CoA + Orthophosphate <=> CoA + Acetyl phosphate (R00230, EC 2.3.1.8). Catalysed by phosphate acetyltransferase: Dpoa569_001132.
* Acetate <=> Acetyl-CoA. ATP + Acetate + CoA <=> AMP + Diphosphate + Acetyl-CoA (R00235, EC 6.2.1.1). Catalysed by acetyl-CoA synthetase: acs (Dpoa569_003253).
* (2R)-3-Sulfolactate => 3-Sulfopyruvate. (2R)-3-Sulfolactate + NAD+ <=> 3-Sulfopyruvate + NADH + H+ (R07136, EC 1.1.1.37). Catalysed by malate dehydrogenase: mdh.
* D-Fructose 6-phosphate => D-Fructose 1,6-bisphosphate. ATP + D-Fructose 6-phosphate <=> ADP + D-Fructose 1,6-bisphosphate (R00756, EC 2.7.1.11). Catalysed by 6-phosphofructokinase 1: pfkA (Dpoa569_000151).
* L-Serine => 5,10-Methylenetetrahydromethanopterin. L-Serine + 5,6,7,8-Tetrahydromethanopterin <=> 5,10-Methylenetetrahydromethanopterin + Glycine + H2O (R09099, EC 2.1.2.1). Catalysed by glycine hydroxymethyltransferase: Dpoa569_000907.
* 2-Phospho-D-glycerate <=> 3-Phospho-D-glycerate (R01518, EC 5.4.2.11). Catalysed by 2,3-bisphosphoglycerate-dependent phosphoglycerate mutase: gpmA (Dpoa569_002513); 2,3-bisphosphoglycerate-dependent phosphoglycerate mutase: gpmB (Dpoa569_000525).
* Formate => CO2. Formate + NAD+ <=> H+ + CO2 + NADH (R00519, EC 1.17.1.9). Catalysed by formate dehydrogenase major subunit: fdnG (Dpoa569_001174); formate dehydrogenase iron-sulfur subunit: fdxH (Dpoa569_001175); formate dehydrogenase subunit gamma: fdoI (Dpoa569_001176).
* CO2 => Formate. CO2 + Hydrogen <=> Formate (R12754, EC 1.17.98.5). Catalysed by formate dehydrogenase (hydrogenase) / hydrogen-dependent carbon dioxide reductase: Dpoa569_002404.
* Pyruvate => Phosphoenolpyruvate. ATP + Pyruvate + H2O <=> AMP + Phosphoenolpyruvate + Orthophosphate (R00199, EC 2.7.9.2). Catalysed by pyruvate, water dikinase: ppsA (Dpoa569_001561).
* S-(Hydroxymethyl)glutathione => S-Formylglutathione. S-(Hydroxymethyl)glutathione + NAD+ <=> S-Formylglutathione + NADH + H+ (R06983, EC 1.1.1.284). Catalysed by S-(hydroxymethyl)glutathione dehydrogenase / alcohol dehydrogenase: Dpoa569_002169.
* S-Formylglutathione => Formate. S-Formylglutathione + H2O <=> Formate + Glutathione (R00527, EC 3.1.2.12). Catalysed by S-formylglutathione hydrolase: fghA (Dpoa569_002170).

[Modules complete in this genome]
* Serine biosynthesis, glycerate-3P => serine (M00020)
